Two-component system - Citrobacter telavivensis
KEGG pathway ctel02020
Organism: Citrobacter telavivensis (Prokaryotes > Bacteria > Enterobacteria > Citrobacter)
The steps and any description are KEGG's general ones. This genome's genes are matched to them by orthology.
Class: Environmental Information Processing > Signal transduction

[Interactions and regulation (reference wiring, genes placed by orthology)]
* Orthophosphate is linked to phoR/GBC03_05300 [phoR] (relation type not given).
* phoR/GBC03_05300 [phoR] activates phoB and GBC03_05295 [phoB1] by phosphorylation.
* phoB induces expression of phoA.
* GBC03_05295 [phoB1] induces expression of phoA.
* Nitrate/Nitrite is linked to narX and narQ (relation type not given).
* narX activates narL by phosphorylation.
* narL represses expression of frdA, GBC03_07250 [frdB], frdC and frdD.
* narL induces expression of GBC03_16220 [narG]/GBC03_17265 [narG], narH, narI, fdnG, fdxH and fdnI.
* narQ activates narP and narL by phosphorylation.
* narP induces expression of fdnG, fdxH and fdnI.
* Magnesium cation is linked to phoQ (relation type not given).
* phoQ activates phoP by phosphorylation.
* Polymyxin B is linked to phoQ (relation type not given).
* Potassium cation is linked to envZ (relation type not given).
* envZ activates ompR by phosphorylation.
* ompR induces expression of ompC and ompF.
* D-Glucose 6-phosphate is linked to GBC03_04160 [uhpC]/GBC03_24200 [uhpC] (relation type not given).
* GBC03_04160 [uhpC]/GBC03_24200 [uhpC] activates uhpB.
* L-Fucose is linked to GBC03_24195 [fusK] (relation type not given).
* rstB activates rstA by phosphorylation.
* cpxA activates cpxR by phosphorylation.
* cpxR induces expression of degP and mzrA.
* mzrA activates envZ.
* creC activates creB by phosphorylation.
* D-Glucose is linked to the complex of rcsC + rcsF (relation type not given).
* The complex of rcsC + rcsF activates rcsD by phosphorylation.
* rcsD activates the complex of rcsA + rcsB by phosphorylation.
* sdiA activates uvrY.
* csrA induces expression of barA.
* barA activates uvrY by phosphorylation.
* Fe3+ is linked to pmrB (relation type not given).
* pmrB activates basR by phosphorylation.
* basR induces expression of arnB.
* Copper is linked to pcoS group (pcoS, silS, GBC03_20460 [cusS], GBC03_23245 [cusS]) (relation type not given).
* pcoS group activates cusR group (cusR, silR, pcoR, GBC03_20455 [cusR]) by phosphorylation.
* cusR group induces expression of silC/GBC03_23235 [cusC], cusF, silB/GBC03_23225 [cusB] and silA/GBC03_23220 [cusA].
* baeS activates baeR by phosphorylation.
* baeR induces expression of GBC03_13855 [mdtD] and acrD.
* baeR represses expression of GBC03_13870 [mdtA], mdtB and mdtC.
* GBC03_09080 [evgS] activates evgA by phosphorylation.
* L-Noradrenaline/L-Adrenaline activates qseC.
* qseC activates qseB by phosphorylation.
* qseB induces expression of GBC03_15030 [fliC], GBC03_15035 [fliA], motA, flhD and flhC/GBC03_00430 [flhC].
* Potassium cation activates kdbD.
* kdbD activates kdpE by phosphorylation.
* kdpE induces expression of kdpA, kdpB, kdpC and kdpF.
* Ubiquinone/Menaquinone/2-Demethylmenaquinone inhibits arcB.
* arcB activates arcA by phosphorylation.
* glnD activates glnB.
* glnB activates GBC03_05170 [glnL].
* Acetoacetate is linked to atoS (relation type not given).
* atoS activates atoC by phosphorylation.
* atoC induces expression of atoD, GBC03_02745 [atoA]/GBC03_13205 [atoA], GBC03_13200 [atoE] and GBC03_02750 [ACAT]/GBC03_09370 [ACAT]/GBC03_13195 [ACAT].
* Zinc cation/Lead is linked to zraS (relation type not given).
* zraS activates zraR by phosphorylation.
* zraR induces expression of zraP.
* Nitrogen is linked to GBC03_05170 [glnL] (relation type not given).
* L-Noradrenaline/L-Adrenaline is linked to qseC (relation type not given).
* qseC indirectly activates qseE.
* qseE activates the complex of glrR + rpoN by phosphorylation.
* The complex of cheA + tar group (tar, tap, GBC03_17200 [aer], GBC03_27580 [aer], GBC03_07595 [tsr], GBC03_08455 [tsr], GBC03_17645 [tsr], GBC03_27575 [tar], GBC03_16935 [trg], GBC03_16050 [mcp], GBC03_17435 [mcp], GBC03_26910 [mcp]) + cheW activates cheY, cheB and GBC03_12980 [cheV] by phosphorylation.
* cheB inhibits tar group by demethylation.
* cheR activates tar group by methylation.
* Citrate is linked to dpiB (relation type not given).
* dpiB activates dpiA by phosphorylation.
* dpiA induces expression of citC, citD, citE, citF, citX, citG/GBC03_24680 [citG] and citT.
* Fumarate is linked to dcuS (relation type not given).
* dcuS activates dcuR by phosphorylation.
* dcuR induces expression of GBC03_06945 [dcuB].
* Tetrathionate is linked to GBC03_18375 [ttrS] (relation type not given).
* yehT induces expression of btsT.
* flgM inhibits GBC03_15035 [fliA].

[Genes]
* maeA (GBC03_17380): oxaloacetate-decarboxylating malate dehydrogenase [K00027; EC 1.1.1.38]
* frdA (GBC03_07255): fumarate reductase (quinol) flavoprotein subunit [K00244; EC 1.3.5.1]
* GBC03_07250: succinate dehydrogenase/fumarate reductase iron-sulfur subunit [K00245; EC 1.3.5.1]
* frdC (GBC03_07245): succinate dehydrogenase subunit C [K00246]
* frdD (GBC03_07240): succinate dehydrogenase subunit D [K00247]
* GBC03_16220: nitrate reductase subunit alpha [K00370; EC 1.7.5.1, 1.7.99.-]
* GBC03_17265: nitrate reductase subunit alpha [K00370; EC 1.7.5.1, 1.7.99.-]
* narH (GBC03_16225): nitrate reductase subunit beta [K00371; EC 1.7.5.1, 1.7.99.-]
* narH (GBC03_17260): nitrate reductase subunit beta [K00371; EC 1.7.5.1, 1.7.99.-]
* narI (GBC03_16235): respiratory nitrate reductase subunit gamma [K00374; EC 1.7.5.1, 1.7.99.-]
* narI (GBC03_17250): respiratory nitrate reductase subunit gamma [K00374; EC 1.7.5.1, 1.7.99.-]
* petA (GBC03_16095): ubiquinol-cytochrome c reductase iron-sulfur subunit [K00411; EC 7.1.1.8]
* GBC03_16085: cytochrome c1 [K00413]
* cydX (GBC03_21955): cytochrome bd-I oxidase subunit CydX [K00424; EC 7.1.1.7]
* GBC03_17075: cytochrome ubiquinol oxidase subunit I [K00425; EC 7.1.1.7]
* cydA (GBC03_21965): cytochrome ubiquinol oxidase subunit I [K00425; EC 7.1.1.7]
* cydB (GBC03_17070): cytochrome d ubiquinol oxidase subunit II [K00426; EC 7.1.1.7]
* GBC03_21960: cytochrome d ubiquinol oxidase subunit II [K00426; EC 7.1.1.7]
* cheR (GBC03_15320): protein-glutamate O-methyltransferase CheR [K00575; EC 2.1.1.80]
* GBC03_02750: acetyl-CoA C-acyltransferase [K00626; EC 2.3.1.9]
* GBC03_09370: acetyl-CoA C-acyltransferase [K00626; EC 2.3.1.9]
* GBC03_13195: acetyl-CoA C-acyltransferase [K00626; EC 2.3.1.9]
* glnD (GBC03_24990): bifunctional uridylyltransferase/uridylyl-removing protein GlnD [K00990; EC 2.7.7.59]
* atoD (GBC03_02740): acetate CoA-transferase subunit alpha [K01034; EC 2.8.3.8, 2.8.3.9]
* atoD (GBC03_13210): acetate CoA-transferase subunit alpha [K01034; EC 2.8.3.8, 2.8.3.9]
* GBC03_02745: 3-oxoacid CoA-transferase subunit B [K01035; EC 2.8.3.8, 2.8.3.9]
* GBC03_13205: 3-oxoacid CoA-transferase subunit B [K01035; EC 2.8.3.8, 2.8.3.9]
* GBC03_21755: putative acyl-CoA thioester hydrolase [K01051; EC 3.1.1.11]
* phoA (GBC03_24085): alkaline phosphatase [K01077; EC 3.1.3.1]
* glsB (GBC03_17640): glutaminase B [K01425; EC 3.5.1.2]
* glsA (GBC03_22005): glutaminase A [K01425; EC 3.5.1.2]
* kdpF (GBC03_22460): potassium-transporting ATPase KdpF subunit [K01545]
* kdpA (GBC03_22465): potassium-transporting ATPase potassium-binding subunit [K01546]
* kdpB (GBC03_22470): potassium-transporting ATPase subunit KdpB [K01547; EC 7.2.2.6]
* kdpC (GBC03_22475): potassium-transporting ATPase KdpC subunit [K01548]
* citF (GBC03_22845): citrate lyase subunit alpha [K01643; EC 2.8.3.10]
* citE (GBC03_22840): citrate (pro-3S)-lyase subunit beta [K01644; EC 4.1.3.34]
* citD (GBC03_22835): citrate lyase subunit gamma (acyl carrier protein) [K01646]
* GBC03_04780: UDP-N-acetylglucosamine 2-epimerase (non-hydrolyzing) [K01791; EC 5.1.3.14]
* citC (GBC03_22830): [citrate (pro-3S)-lyase] ligase [K01910; EC 6.2.1.22]
* GBC03_05180: glutamate--ammonia ligase [K01915; EC 6.3.1.2]
* GBC03_13915: polysaccharide export protein Wza [K01991]
* pstS (GBC03_04440): phosphate ABC transporter substrate-binding protein PstS [K02040]
* GBC03_13200: TIGR00366 family protein [K02106]
* dnaA (GBC03_04350): chromosomal replication initiator protein [K02313]
* flgM (GBC03_19860): anti-sigma-28 factor FlgM [K02398]
* GBC03_00430: transcriptional regulator [K02402]
* flhC (GBC03_15255): flagellar transcriptional regulator FlhC [K02402]
* flhD (GBC03_15250): flagellar transcriptional regulator FlhD [K02403]
* GBC03_15035: FliA\/WhiG family RNA polymerase sigma factor [K02405]
* GBC03_15030: flagellin FliC [K02406]
* wecC (GBC03_04785): UDP-N-acetyl-D-mannosamine dehydrogenase [K02472; EC 1.1.1.336]
* motA (GBC03_15260): flagellar motor stator protein MotA [K02556]
* rpoN (GBC03_28235): RNA polymerase sigma-54 factor [K03092]
* GBC03_16050: HAMP domain-containing protein [K03406]
* GBC03_17435: HAMP domain-containing protein [K03406]
* GBC03_26910: HAMP domain-containing protein [K03406]
* cheA (GBC03_15270): chemotaxis protein CheA [K03407; EC 2.7.13.3]
* cheW (GBC03_15275): chemotaxis protein CheW [K03408]
* cheB (GBC03_15325): chemotaxis-specific protein-glutamate methyltransferase CheB [K03412; EC 3.1.1.61, 3.5.1.44]
* cheY (GBC03_15330): chemotaxis protein CheY [K03413]
* GBC03_12980: response regulator [K03415]
* csrA (GBC03_10090): carbon storage regulator [K03563]
* GBC03_17200: PAS domain-containing protein [K03776]
* GBC03_27580: PAS domain-containing protein [K03776]
* glnB (GBC03_11270): nitrogen regulatory protein P-II 1 [K04751]
* degP (GBC03_25010): serine endoprotease DegP [K04771; EC 3.4.21.107]
* GBC03_07595: HAMP domain-containing protein [K05874]
* GBC03_08455: methyl-accepting chemotaxis protein [K05874]
* GBC03_17645: HAMP domain-containing protein [K05874]
* tar (GBC03_15310): methyl-accepting chemotaxis protein II [K05875]
* GBC03_27575: HAMP domain-containing protein [K05875]
* GBC03_16935: HAMP domain-containing protein [K05876]
* tap (GBC03_15315): methyl-accepting chemotaxis protein IV [K05877]
* citX (GBC03_22850): citrate lyase holo-[acyl-carrier protein] synthase [K05964; EC 2.7.7.61]
* citG (GBC03_22855): triphosphoribosyl-dephospho-CoA synthase CitG [K05966; EC 2.4.2.52]
* GBC03_24680: triphosphoribosyl-dephospho-CoA synthase [K05966; EC 2.4.2.52]
* rcsF (GBC03_24840): RcsF protein [K06080]
* hybC (GBC03_26880): hydrogenase 2 large subunit [K06281; EC 1.12.99.6]
* hybO (GBC03_26895): hydrogenase 2 small subunit [K06282; EC 1.12.99.6]
* msrP (GBC03_28480): methionine sulfoxide reductase catalytic subunit [K07147; EC 1.8.-.-]
* GBC03_04015: fimbria/pilus periplasmic chaperone [K07346]
* GBC03_09095: fimbria\/pilus periplasmic chaperone [K07346]
* GBC03_09195: fimbria\/pilus periplasmic chaperone [K07346]
* GBC03_15295: fimbria\/pilus periplasmic chaperone [K07346]
* GBC03_04025: fimbria\/pilus outer membrane usher protein [K07347]
* GBC03_09190: fimbrial biogenesis usher protein [K07347]
* GBC03_09310: fimbrial outer membrane usher protein [K07347]
* GBC03_10320: fimbria\/pilus outer membrane usher protein [K07347]
* GBC03_15300: fimbria\/pilus outer membrane usher protein [K07347]
* GBC03_16555: fimbria\/pilus outer membrane usher protein [K07347]
* GBC03_18175: fimbria\/pilus outer membrane usher protein [K07347]
* GBC03_23285: fimbria\/pilus outer membrane usher protein [K07347]
* GBC03_05300: sensor histidine kinase [K07636; EC 2.7.13.3]
* phoR (GBC03_24015): phosphate regulon sensor histidine kinase PhoR [K07636; EC 2.7.13.3]
* phoQ (GBC03_19570): two-component system sensor histidine kinase PhoQ [K07637; EC 2.7.13.3]
* envZ (GBC03_02645): two-component system sensor histidine kinase EnvZ [K07638; EC 2.7.13.3]
* rstB (GBC03_17975): two-component system sensor histidine kinase RstB [K07639; EC 2.7.13.3]
* cpxA (GBC03_05490): envelope stress sensor histidine kinase CpxA [K07640; EC 2.7.13.3]
* creC (GBC03_25875): two-component system sensor histidine kinase CreC [K07641; EC 2.7.13.3]
* baeS (GBC03_13850): two-component system sensor histidine kinase BaeS [K07642; EC 2.7.13.3]
* pmrB (GBC03_06885): two-component system sensor histidine kinase PmrB [K07643; EC 2.7.13.3]
* pcoS (GBC03_17540): copper resistance membrane spanning protein PcoS [K07644; EC 2.7.13.3]
* GBC03_20460: heavy metal sensor histidine kinase [K07644; EC 2.7.13.3]
* GBC03_23245: heavy metal sensor histidine kinase [K07644; EC 2.7.13.3]
* silS (GBC03_26420): copper/silver sensor histidine kinase SilS [K07644; EC 2.7.13.3]
* pcoS (GBC03_26500): copper resistance membrane spanning protein PcoS [K07644; EC 2.7.13.3]
* qseC (GBC03_27015): two-component system sensor histidine kinase QseC [K07645; EC 2.7.13.3]
* kdbD (GBC03_22480): two-component system sensor histidine kinase KdbD [K07646; EC 2.7.13.3]
* arcB (GBC03_28275): aerobic respiration two-component sensor histidine kinase ArcB [K07648; EC 2.7.13.3]
* phoB (GBC03_24020): two-component system, OmpR family, phosphate regulon response regulator PhoB [K07657]
* GBC03_05295: two-component system, OmpR family, alkaline phosphatase synthesis response regulator PhoP [K07658]
* ompR (GBC03_02650): two-component system, OmpR family, phosphate regulon response regulator OmpR [K07659]
* phoP (GBC03_19565): two-component system response regulator PhoP [K07660]
* rstA (GBC03_17960): two-component system, OmpR family, response regulator RstA [K07661]
* cpxR (GBC03_05495): two-component system, OmpR family, response regulator CpxR [K07662]
* creB (GBC03_25880): two-component system, OmpR family, catabolic regulation response regulator CreB [K07663]
* baeR (GBC03_13845): two-component system, OmpR family, response regulator BaeR [K07664]
* GBC03_20455: response regulator [K07665]
* cusR (GBC03_23240): copper response regulator transcription factor CusR [K07665]
* silR (GBC03_26425): copper/silver response regulator transcription factor SilR [K07665]
* pcoR (GBC03_26495): copper response regulator transcription factor PcoR [K07665]
* qseB (GBC03_27010): two-component system, OmpR family, response regulator QseB [K07666]
* kdpE (GBC03_22485): two-component system, OmpR family, KDP operon response regulator KdpE [K07667]
* narX (GBC03_16210): nitrate/nitrite two-component system sensor histidine kinase NarX [K07673; EC 2.7.13.3]
* narQ (GBC03_11660): nitrate/nitrite two-component system sensor histidine kinase NarQ [K07674; EC 2.7.13.3]
* uhpB (GBC03_04165): signal transduction histidine-protein kinase/phosphatase UhpB [K07675; EC 2.7.13.3]
* rcsD (GBC03_13235): phosphotransferase RcsD [K07676; EC 2.7.13.3]
* rcsC (GBC03_13225): two-component system sensor histidine kinase RcsC [K07677; EC 2.7.13.3]
* barA (GBC03_09695): two-component sensor histidine kinase BarA [K07678; EC 2.7.13.3]
* GBC03_09080: transporter substrate-binding domain-containing protein [K07679; EC 2.7.13.3]
* narL (GBC03_16205): two-component system, NarL family, nitrate/nitrite response regulator NarL [K07684]
* narP (GBC03_13360): two-component system, NarL family, nitrate/nitrite response regulator NarP [K07685]
* rcsB (GBC03_13230): two-component system, NarL family, captular synthesis response regulator RcsB [K07687]
* uvrY (GBC03_15080): two-component system, NarL family, invasion response regulator UvrY [K07689]
* evgA (GBC03_09075): acid-sensing system DNA-binding response regulator EvgA [K07690]
* dpiB (GBC03_22825): sensor histidine kinase DpiB [K07700; EC 2.7.13.3]
* dcuS (GBC03_06955): two-component system sensor histidine kinase DcuS [K07701; EC 2.7.13.3]
* dpiA (GBC03_22820): two-component system, CitB family, response regulator CitB [K07702]
* dcuR (GBC03_06950): two-component system, CitB family, response regulator DcuR [K07703]
* GBC03_05170: nitrogen regulation protein NR(II) [K07708; EC 2.7.13.3]
* zraS (GBC03_06245): two-component system sensor histidine kinase ZraS [K07709; EC 2.7.13.3]
* atoS (GBC03_13220): two-component system sensor histidine kinase AtoS [K07710; EC 2.7.13.3]
* qseE (GBC03_11255): two component system sensor histidine kinase QseE/GlrK [K07711; EC 2.7.13.3]
* zraR (GBC03_06250): two-component system, NtrC family, response regulator HydG [K07713]
* atoC (GBC03_13215): two-component system, NtrC family, response regulator AtoC [K07714]
* glrR (GBC03_11265): two-component system, NtrC family, response regulator GlrR [K07715]
* basR (GBC03_06890): two-component system, OmpR family, response regulator BasR [K07771]
* arcA (GBC03_25865): two-component system, OmpR family, aerobic respiration control protein ArcA [K07773]
* rcsA (GBC03_14920): LuxR family transcriptional regulator, capsular biosynthesis positive transcription factor [K07781]
* sdiA (GBC03_15065): LuxR family transcriptional regulator, quorum-sensing system regulator SdiA [K07782]
* GBC03_04160: MFS transporter [K07783]
* GBC03_24200: MFS transporter [K07783]
* uhpT (GBC03_04155): hexose-6-phosphate:phosphate antiporter [K07784]
* GBC03_23220: CusA\/CzcA family heavy metal efflux RND transporter [K07787]
* silA (GBC03_26445): Cu(+)\/Ag(+) efflux RND transporter permease subunit SilA [K07787]
* mdtB (GBC03_13865): multidrug efflux RND transporter permease subunit MdtB [K07788]
* mdtC (GBC03_13860): multidrug efflux RND transporter permease subunit MdtC [K07789]
* GBC03_06945: anaerobic C4-dicarboxylate transporter [K07792]
* GBC03_23235: efflux transporter outer membrane subunit [K07796]
* silC (GBC03_26430): Cu(+)\/Ag(+) efflux RND transporter outer membrane channel SilC [K07796]
* GBC03_23225: efflux RND transporter periplasmic adaptor subunit [K07798]
* silB (GBC03_26440): Cu(+)\/Ag(+) efflux RND transporter periplasmic adaptor subunit SilB [K07798]
* GBC03_13870: MdtA\/MuxA family multidrug efflux RND transporter periplasmic adaptor subunit [K07799]
* zraP (GBC03_06240): zinc resistance-associated protein [K07803]
* arnB (GBC03_13065): UDP-4-amino-4-deoxy-L-arabinose aminotransferase [K07806; EC 2.6.1.87]
* cusF (GBC03_23230): Cu(I)/Ag(I) efflux system periplasmic protein CusF [K07810]
* cusF (GBC03_26435): Cu(I)/Ag(I) efflux system periplasmic protein CusF [K07810]
* GBC03_03400: oxalate\/formate antiport family MFS transporter [K08177]
* fdnG (GBC03_13400): formate dehydrogenase-N subunit alpha [K08348; EC 1.17.5.3]
* fdnG (GBC03_17345): formate dehydrogenase-N subunit alpha [K08348; EC 1.17.5.3]
* fdxH (GBC03_13395): formate dehydrogenase subunit beta [K08349]
* fdxH (GBC03_17350): formate dehydrogenase subunit beta [K08349]
* fdnI (GBC03_13390): formate dehydrogenase-N subunit gamma [K08350]
* fdnI (GBC03_17355): formate dehydrogenase-N subunit gamma [K08350]
* ttrA (GBC03_18390): tetrathionate reductase subunit TtrA [K08357]
* ttrB (GBC03_18380): tetrathionate reductase subunit TtrB [K08358]
* GBC03_26310: 4Fe-4S dicluster domain-containing protein [K08358]
* ttrC (GBC03_18385): tetrathionate reductase subunit TtrC [K08359]
* ddpX (GBC03_17420): D-alanyl-D-alanine dipeptidase [K08641; EC 3.4.13.22]
* ompC (GBC03_13240): porin OmpC [K09475]
* ompF (GBC03_20860): porin OmpF [K09476]
* citT (GBC03_22860): citrate\/succinate antiporter CitT [K09477]
* GBC03_22680: glutamate\/aspartate ABC transporter substrate-binding protein [K10001]
* gltK (GBC03_22690): glutamate\/aspartate ABC transporter permease GltK [K10002]
* gltJ (GBC03_22685): glutamate\/aspartate ABC transporter permease GltJ [K10003]
* gltL (GBC03_22695): glutamate/aspartate ABC transporter ATP binding protein GltL [K10004; EC 7.4.2.1]
* dctA (GBC03_03275): C4-dicarboxylate transporter DctA [K11103]
* dctA (GBC03_28055): C4-dicarboxylate transporter DctA [K11103]
* GBC03_07730: DctP family TRAP transporter solute-binding subunit [K11688]
* GBC03_08475: C4-dicarboxylate ABC transporter [K11688]
* GBC03_09045: DctP family TRAP transporter solute-binding subunit [K11688]
* GBC03_07735: TRAP transporter small permease subunit [K11689]
* GBC03_08470: TRAP transporter small permease subunit [K11689]
* GBC03_07740: TRAP transporter large permease subunit [K11690]
* GBC03_08465: TRAP transporter large permease subunit [K11690]
* tolC (GBC03_27080): outer membrane channel protein TolC [K12340]
* GBC03_18375: PhnD/SsuA/transferrin family substrate-binding protein [K13040; EC 2.7.13.3]
* wzc (GBC03_13925): tyrosine-protein kinase Wzc [K16692; EC 2.7.10.3]
* msrQ (GBC03_28485): methionine sulfoxide reductase heme-binding subunit [K17247]
* acrD (GBC03_11655): multidrug efflux RND transporter permease AcrD [K18324]
* GBC03_13855: MFS transporter [K18326]
* GBC03_16360: TonB-dependent siderophore receptor [K19611]
* GBC03_23015: TonB-dependent siderophore receptor [K19611]
* GBC03_24195: MASE1 sensor histidine kinase [K20263; EC 2.7.13.3]
* GBC03_09040: TRAP transporter large permease subunit [K21393]
* btsT (GBC03_08445): pyruvate\/proton symporter BtsT [K23676]
* wzb (GBC03_13920): low molecular weight protein-tyrosine-phosphatase Wzb [K25307; EC 3.1.3.48]
* mzrA (GBC03_27650): modulator protein MzrA [K25864]
* GBC03_15285: SCPU domain-containing protein [K27078]
* GBC03_15290: SCPU domain-containing protein [K27078]
* GBC03_15305: fimbrial protein [K27078]
* yehT (GBC03_13745): two-component system, LytTR family, low-concentration pyruvate response regulator [K27883]
